Pathway: Toluene degradation - Paracoccus saliphilus
KEGG pathway psap00623
Organism: Paracoccus saliphilus (Prokaryotes > Bacteria > Alphaproteobacteria > Paracoccus)
Derived from the reference map by orthology, which does not show that the pathway is active here.
Class: Metabolism > Xenobiotics biodegradation and metabolism

Reactions:
* 2-Chloro-5-methylmaleylacetate => 5-Methylmaleylacetate. 2-Chloro-5-methylmaleylacetate + NADH + H+ <=> 5-Methylmaleylacetate + NAD+ + Hydrochloric acid (R09223, EC 1.3.1.32). Catalysed by maleylacetate reductase: JHX88_11225.
* 5-Methylmaleylacetate => 2-Methyl-3-oxoadipate. 5-Methylmaleylacetate + NADH + H+ <=> 2-Methyl-3-oxoadipate + NAD+ (R09224, EC 1.3.1.32). Catalysed by maleylacetate reductase: JHX88_11225.

Other genes on the map:
* JHX88_11220: 6-chlorohydroxyquinol-1,2-dioxygenase [K04098; EC 1.13.11.37]
